Cellular respiration > tricarboxylic acid cycle > succinate dehydrogenase complex
Physcomitrium patens, MapMan bin assignment (PLAZA 5.0)

Identifier: 2.3.6
Parent bin: Cellular respiration > tricarboxylic acid cycle
Child terms with annotated genes: Cellular respiration > tricarboxylic acid cycle > succinate dehydrogenase complex > components (8); Cellular respiration > tricarboxylic acid cycle > succinate dehydrogenase complex > assembly (2)

Cellular respiration > tricarboxylic acid cycle > succinate dehydrogenase complex > components (8):
- LOC112290249 (succinate dehydrogenase subunit 6, mitochondrial)
- LOC112283658 (succinate dehydrogenase [ubiquinone] flavoprotein subunit, mitochondrial)
- LOC112285007 (succinate dehydrogenase subunit 6, mitochondrial)
- LOC112278452 (succinate dehydrogenase [ubiquinone] flavoprotein subunit, mitochondrial)
- Pp3c1_3190
- LOC112274390 (succinate dehydrogenase subunit 5, mitochondrial)
- LOC112289680 (uncharacterized LOC112289680)
- LOC112284870 (succinate dehydrogenase subunit 7A, mitochondrial)

Cellular respiration > tricarboxylic acid cycle > succinate dehydrogenase complex > assembly (2):
- LOC112276206 (uncharacterized LOC112276206)
- LOC112293751 (succinate dehydrogenase assembly factor 2, mitochondrial)
